Cysteine and methionine metabolism in Ashbya gossypii (strain ATCC 10895 / CBS 109.51 / FGSC 9923 / NRRL Y-1056)
Subsystem of Path2Models BMID000000141771, a genome-scale metabolic model of Ashbya gossypii (strain ATCC 10895 / CBS 109.51 / FGSC 9923 / NRRL Y-1056). It holds 40 reactions and 28 genes.
The model assigns no subsystems; reactions are grouped by the KEGG pathway of their KEGG reaction, so a group may be only a fragment of its pathway. Arrows are two-way because the pipeline did not curate directions.

- H2O + L-cystathionine dizwitterion <-> homocysteine zwitterion + L-serine in the intracellular. L-serine hydro-lyase (adding homocysteine; L-cystathionine-forming) (EC 4.2.1.22), encoded by CYS4 [AGOS_AGR012C].
- H2O + L-cystathionine dizwitterion <-> homocysteine zwitterion + NH4(+) + pyruvate in the intracellular. L-cystathionine L-homocysteine-lyase (deaminating; pyruvate-forming) (EC 4.4.1.8), encoded by STR3 [AGOS_ACL059C].
- homocysteine zwitterion + 5-methyltetrahydropteroyltri-L-glutamate(4-) <-> tetrahydropteroyltri-L-glutamate(4-) + L-methionine zwitterion in the intracellular. 5-Methyltetrahydropteroyltri-L-glutamate:L-homocysteine S-methyltransferase (EC 2.1.1.14), encoded by MET6 [AGOS_ABR212C] or AGOS_AFR410W.
- 4-methylthio-2-oxobutanoate + L-glutamate <-> 2-oxoglutarate + L-methionine zwitterion in the intracellular. R07396 (EC 2.6.1.2, 2.6.1.42, 2.6.1.5, 2.6.1.57, 2.6.1.6, 2.6.1.73), encoded by ARO8 [AGOS_AFR548C].
- 2-oxoglutarate + L-cysteate(1-) <-> 3-sulfonatopyruvate(2-) + L-glutamate in the intracellular. L-cysteate:2-oxoglutarate aminotransferase (EC 2.6.1.1), encoded by AAT1 [AGOS_ABL038W] or AAT2 [AGOS_AFR211C].
- 2-oxoglutarate + 3-sulfino-L-alanine <-> 3-sulfinyl-pyruvate + L-glutamate in the intracellular. 3-sulfino-L-alanine:2-oxoglutarate aminotransferase (EC 2.6.1.-, 2.6.1.1), encoded by AAT1 [AGOS_ABL038W] or AAT2 [AGOS_AFR211C].
- 2-oxoglutarate + L-cysteine zwitterion <-> 3-mercaptopyruvate + L-glutamate in the intracellular. L-Cysteine:2-oxoglutarate aminotransferase (EC 2.6.1.1, 2.6.1.3), encoded by AAT1 [AGOS_ABL038W] or AAT2 [AGOS_AFR211C].
- pyruvate + trioxidosulfanidosulfate(1-) <-> 3-mercaptopyruvate + HSO(3)(-) in the intracellular. 3-Mercaptopyruvate:cyanide sulfurtransferase (EC 2.8.1.2), encoded by TUM1 [AGOS_AAL096W].
- 2-oxoglutarate + L-cysteine zwitterion <-> 3-mercaptopyruvate + glutamate(1-) in the intracellular. L-cysteine:2-oxoglutarate aminotransferase (EC 2.6.1.1), encoded by AAT1 [AGOS_ABL038W] or AAT2 [AGOS_AFR211C].
- H(+) + thioredoxin + trioxidosulfanidosulfate(1-) + O-acetyl-L-homoserine zwitterion <-> homocysteine zwitterion + thioredoxin disulfide + acetate + HSO(3)(-) in the intracellular. O-acetyl-L-homoserine acetate-lyase (L-homocysteine forming) (EC 2.5.1.49), encoded by AGOS_AER164C or MET17 [AGOS_ADL031W].
- acetate + L-cysteine zwitterion <-> O-acetyl-L-serine zwitterion + hydrogen sulfide in the intracellular. O3-acetyl-L-serine:hydrogen-sulfide 2-amino-2-carboxyethyltransferase (EC 2.5.1.47, 2.5.1.49, 2.5.1.65, 4.2.99.8), encoded by MET17 [AGOS_ADL031W] or AGOS_AEL161W or MCY1 [AGOS_AGR021C].
- O-succinyl-L-homoserinate(1-) + hydrogen sulfide <-> homocysteine zwitterion + succinate(2-) in the intracellular. O4-succinyl-L-homoserine:hydrogen sulfide S-(3-amino-3-carboxypropyl)transferase (EC 2.5.1.-, 2.5.1.48, 4.2.99.9), encoded by AGOS_AER164C.
- S-adenosyl-L-homocysteine + H2O <-> homocysteine zwitterion + adenosine in the intracellular. S-Adenosyl-L-homocysteine hydrolase (EC 3.3.1.1), encoded by SAH1 [AGOS_AFR243C].
- H(+) + S-adenosyl-L-homocysteine + L-methionine zwitterion <-> homocysteine zwitterion + S-adenosyl-L-methionine in the intracellular. S-Adenosyl-L-methionine:L-homocysteine S-methyltransferase (EC 2.1.1.-, 2.1.1.10), encoded by AGOS_AFR410W or MET6 [AGOS_ABR212C].
- H(+) + S-adenosyl-L-methionine <-> CO(2) + S-adenosylmethioninaminium in the intracellular. S-adenosyl-L-methionine carboxy-lyase [(5-deoxy-5-adenosyl)(3-aminopropyl)methylsulfonium-forming] (EC 4.1.1.50), encoded by SPE2 [AGOS_ABL061C].
- H(+) + spermidine(3+) + 5'-S-methyl-5'-thioadenosine <-> putrescine + S-adenosylmethioninaminium in the intracellular. S-adenosylmethioninamine:putrescine 3-aminopropyltransferase (EC 2.5.1.16), encoded by SPE3 [AGOS_ADL340W].
- H(+) + 5'-S-methyl-5'-thioadenosine + spermine(4+) <-> spermidine(3+) + S-adenosylmethioninaminium in the intracellular. S-adenosylmethioninamine:spermidine 3-aminopropyltransferase (EC 2.5.1.16, 2.5.1.22), encoded by SPE3 [AGOS_ADL340W].
- H2O + ATP + L-methionine zwitterion <-> diphosphate(3-) + S-adenosyl-L-methionine + phosphate in the intracellular. ATP:L-methionine S-adenosyltransferase (EC 2.5.1.6), encoded by SAM1 [AGOS_AFR692C].
- O-acetyl-L-homoserine zwitterion + hydrogen sulfide <-> homocysteine zwitterion + acetate in the intracellular. O-acetyl-L-homoserine:hydrogen sulfide S-(3-amino-3-carboxypropyl)transferase (EC 2.5.1.49, 4.2.99.10, 4.2.99.8), encoded by MET17 [AGOS_ADL031W] or AGOS_AER164C.
- H(+) + acetate + L-cystathionine dizwitterion <-> L-cysteine zwitterion + O-acetyl-L-homoserine zwitterion in the intracellular. O-Acetyl-L-homoserine succinate-lyase (adding cysteine) (EC 2.5.1.48, 2.5.1.49, 4.2.99.9), encoded by AGOS_AER164C.
- CoA + O-acetyl-L-homoserine zwitterion <-> acetyl-CoA(4-) + L-homoserine zwitterion in the intracellular. Acetyl-CoA:L-homoserine O-acetyltransferase (EC 2.3.1.31), encoded by AGOS_AEL098W or MET2 [AGOS_AFR682C].
- H(+) + NADH(2-) + L-aspartate 4-semialdehyde <-> L-homoserine zwitterion + NAD(+) in the intracellular. L-Homoserine:NAD+ oxidoreductase (EC 1.1.1.3), encoded by HOM6 [AGOS_ABL080W].
- H(+) + L-aspartate 4-semialdehyde + NADPH <-> L-homoserine zwitterion + NADP(+) in the intracellular. L-homoserine:NADP+ oxidoreductase (EC 1.1.1.3), encoded by HOM6 [AGOS_ABL080W].
- H(+) + 4-phosphonato-L-aspartic acid(2-) + NADPH <-> L-aspartate 4-semialdehyde + NADP(+) + phosphate in the intracellular. L-Aspartate-4-semialdehyde:NADP+ oxidoreductase (phosphorylating) (EC 1.2.1.11), encoded by HOM2 [AGOS_AGL175W].
- H2O + L-cystathionine dizwitterion <-> NH4(+) + 2-oxobutanoate + L-cysteine zwitterion in the intracellular. L-cystathionine cysteine-lyase (deaminating; 2-oxobutanoate-forming) (EC 4.4.1.1), encoded by CYS3 [AGOS_AEL341W].
- H(+) + H2O + O-succinyl-L-homoserinate(1-) <-> 2 H(+) + NH4(+) + 2-oxobutanoate + succinate(2-) in the intracellular. O-Succinyl-L-homoserine succinate-lyase (deaminating; 2-oxobutanoate-forming) (EC 2.5.1.48, 4.2.99.9), encoded by AGOS_AER164C.
- H2O + L-cystine zwitterion <-> NH4(+) + pyruvate + 3-disulfanyl-L-alanine zwitterion in the intracellular. L-Cystine L-Cysteine-lyase (deaminating) (EC 4.4.1.1, 4.4.1.8), encoded by STR3 [AGOS_ACL059C] or CYS3 [AGOS_AEL341W].
- H2O + L-cysteine zwitterion <-> H(+) + NH4(+) + pyruvate + hydrogen sulfide in the intracellular. L-Cysteine hydrogen-sulfide-lyase (deaminating; pyruvate-forming) (EC 4.1.99.1, 4.4.1.1, 4.4.1.8), encoded by STR3 [AGOS_ACL059C] or CYS3 [AGOS_AEL341W].
- H2O + dioxygen + L-methionine zwitterion <-> NH4(+) + hydrogen peroxide + 4-methylthio-2-oxobutanoate in the intracellular. L-Methionine:oxygen oxidoreductase (deaminating) (EC 1.4.3.2), encoded by ARO8 [AGOS_AFR548C].
- H(+) + 4-methylthio-2-oxobutanoate + formate <-> dioxygen + 1,2-dihydroxy-3-keto-5-methylthiopentene in the intracellular. 1,2-dihydroxy-5-(methylthio)pent-1-en-3-one:oxygen oxidoreductase (formate-forming) (EC 1.13.11.54), encoded by ADI1 [AGOS_ADR021W].
- H(+) + dioxygen + 1,2-dihydroxy-3-keto-5-methylthiopentene <-> H(+) + 3-(methylthio)propionate + carbon monoxide(1+) + formate in the intracellular. 1,2-dihydroxy-5-(methylthio)pent-1-en-3-one:oxygen oxidoreductase (formate- and CO-forming) (EC 1.13.11.53), encoded by ADI1 [AGOS_ADR021W].
- H2O + 5-(methylsulfanyl)-2,3-dioxopentyl phosphate(2-) <-> H(+) + 1,2-dihydroxy-3-keto-5-methylthiopentene + phosphate in the intracellular. 2-hydroxy-5-(methylthio)-3-oxopent-1-enyl phosphate phosphohydrolase (EC 3.1.3.77, 3.1.3.87), encoded by UTR4 [AGOS_AFR359C].
- H(+) + succinate(2-) + L-cystathionine dizwitterion <-> L-cysteine zwitterion + O-succinyl-L-homoserinate(1-) in the intracellular. O-Succinyl-L-homoserine succinate-lyase (adding cysteine) (EC 2.5.1.48, 4.2.99.9), encoded by AGOS_AER164C.
- L-methionine zwitterion + (6S)-5,6,7,8-tetrahydrofolate <-> homocysteine zwitterion + 5-methyltetrahydrofolate(2-) in the intracellular. 5-Methyltetrahydrofolate:L-homocysteine S-methyltransferase (EC 2.1.1.13, 2.1.1.14), encoded by MET6 [AGOS_ABR212C] or AGOS_AFR410W.
- homocysteine zwitterion + betaine <-> N,N-dimethylglycine zwitterion + L-methionine zwitterion in the intracellular. Trimethylaminoacetate:L-homosysteine S-methyltransferase (EC 2.1.1.5), encoded by MET6 [AGOS_ABR212C] or AGOS_AFR410W.
- thioredoxin + L-methionine S-oxide <-> thioredoxin disulfide + H2O + L-methionine zwitterion in the intracellular. L-methionine:oxidized-thioredoxin S-oxidoreductase (EC 1.8.4.13, 1.8.4.14, 1.8.4.5), encoded by AGOS_AFR115W.
- ATP + L-aspartate(1-) <-> 4-phosphonato-L-aspartic acid(2-) + ADP in the intracellular. ATP:L-aspartate 4-phosphotransferase (EC 2.7.2.4), encoded by HOM3 [AGOS_ADL086C].
- H2O + 5-(methylsulfanyl)-2,3-dioxopentyl phosphate(2-) <-> S-methyl-5-thio-D-ribulose 1-phosphate(2-) in the intracellular. S-methyl-5-thio-D-ribulose-1-phosphate hydro-lyase (EC 4.2.1.109), encoded by MDE1 [AGOS_ACL126W].
- S-methyl-5-thio-alpha-D-ribose 1-phosphate(2-) <-> S-methyl-5-thio-D-ribulose 1-phosphate(2-) in the intracellular. 5-Methylthio-5-deoxy-D-ribose-1-phosphate ketol-isomerase (EC 5.3.1.23), encoded by MRI1 [AGOS_AAR098W].
- adenine + S-methyl-5-thio-alpha-D-ribose 1-phosphate(2-) <-> 5'-S-methyl-5'-thioadenosine + phosphate in the intracellular. S-methyl-5'-thioadenosine:phosphate S-methyl-5-thio-alpha-D-ribosyl-transferase (EC 2.4.2.28), encoded by MEU1 [AGOS_AAL160W].

Genes: CYS4, CYS3, HOM3, HOM2, HOM6, ARO8, ADI1, MDE1, MRI1, MEU1, SPE3, SPE2, AGOS_AFR115W, STR3, MET6, AGOS_AFR410W, SAM1, SAH1, AGOS_AER164C, UTR4, MET17, AGOS_AEL161W, MCY1, AAT1, AAT2, TUM1, AGOS_AEL098W, MET2